EMBL GEMs Fructobacillus fructosus KCTC 3544 DSM 20349: Glycine and Serine Metabolism
Organism: Fructobacillus fructosus KCTC 3544 DSM 20349
9 reactions and 6 genes.
The model file names no subsystems; reactions are grouped by the subsystem or pathway that their identifiers have in BiGG, VMH, KEGG or MetaCyc, so a group may be only a fragment of its pathway.

reaction | equation | compartment | EC | gene rule | PMID
D-serine dehydrogenase | Nicotinamide adenine dinucleotide phosphate + D-Serine ⇌ 2-Aminomalonate semialdehyde + H+ + Nicotinamide adenine dinucleotide phosphate - reduced | cytosol | - | WP_010690446.1 | -
L-serine dehydrogenase | Nicotinamide adenine dinucleotide phosphate + L-Serine ⇌ 2-Aminomalonate semialdehyde + H+ + Nicotinamide adenine dinucleotide phosphate - reduced | cytosol | 1.1.1.276 | WP_010690446.1 or WP_010690843.1 | -
Glycerate kinase | ATP + (R)-Glycerate → D-Glycerate 2-phosphate + ADP + H+ | cytosol | 2.7.1.31 | - | -
Phosphoglycerate dehydrogenase | 3-Phospho-D-glycerate + Nicotinamide adenine dinucleotide → 3-Phosphohydroxypyruvate + H+ + Nicotinamide adenine dinucleotide - reduced | cytosol | 1.1.1.95 | WP_010692110.1 | -
Phosphoserine transaminase | 3-Phosphohydroxypyruvate + L-Glutamate → 2-Oxoglutarate + O-Phospho-L-serine | cytosol | 2.6.1.52 | - | -
Phosphoserine phosphatase (L-serine) | H2O + O-Phospho-L-serine → Phosphate + L-Serine | cytosol | 3.1.3.3 | WP_010691779.1 | -
Glycine hydroxymethyltransferase, reversible | L-Serine + 5,6,7,8-Tetrahydrofolate ⇌ Glycine + H2O + 5,10-Methylenetetrahydrofolate | cytosol | 2.1.2.1 | WP_010691711.1 | -
Glycine C-acetyltransferase | Acetyl-CoA + Glycine ⇌ L-2-Amino-3-oxobutanoate + Coenzyme A | cytosol | 2.3.1.37 | - | -
Sarcosine oxidase | H2O + O2 + Sarcosine → Formaldehyde + Glycine + Hydrogen peroxide | cytosol | 1.5.3.1 | WP_056995020.1 | -

Genes: WP_010690446.1, WP_010691711.1, WP_010690843.1, WP_010692110.1, WP_010691779.1, WP_056995020.1